# Cysteine and methionine metabolism - Scomber scombrus (Atlantic mackerel)
KEGG pathway ssco00270
Organism: Scomber scombrus (Atlantic mackerel) (Eukaryotes > Animals > Fishes > other Teleostei)
The steps and any description are KEGG's general ones. This genome's genes are matched to them by orthology.
Class: Metabolism > Amino acid metabolism

Methionine salvage pathway (module M00034, complete in this genome):
(1) L-Methionine => S-Adenosyl-L-methionine. Orthophosphate + Diphosphate + S-Adenosyl-L-methionine <=> ATP + L-Methionine + H2O (R00177, EC 2.5.1.6). Catalysed by S-adenosylmethionine synthetase: mat2ab (133979640), mat1a (133992147), mat2b (133993705), mat2al (133995099), mat2aa (133995621), 134003316.
(2) S-Adenosyl-L-methionine => S-Adenosylmethioninamine. S-Adenosyl-L-methionine + H+ <=> S-Adenosylmethioninamine + CO2 (R00178, EC 4.1.1.50). Catalysed by S-adenosylmethionine decarboxylase: amd1 (133997475).
(3) S-Adenosylmethioninamine => 5'-Methylthioadenosine. S-Adenosylmethioninamine + Putrescine <=> 5'-Methylthioadenosine + Spermidine (R01920, EC 2.5.1.16). Catalysed by spermidine synthase: srm (133988018).
(4) 5'-Methylthioadenosine => 5-Methylthio-D-ribose. Reaction R01401. No gene is listed for this step.
(5) 5-Methylthio-D-ribose => S-Methyl-5-thio-D-ribose 1-phosphate. Reaction R04143. No gene is listed for this step.
* Alternative to steps 4-5: 5'-Methylthioadenosine => S-Methyl-5-thio-D-ribose 1-phosphate. 5'-Methylthioadenosine + Orthophosphate <=> Adenine + S-Methyl-5-thio-D-ribose 1-phosphate (R01402, EC 2.4.2.28). Catalysed by 5'-methylthioadenosine phosphorylase: mtap (133995685); purine-nucleoside/S-methyl-5'-thioadenosine phosphorylase / adenosine deaminase: lacc1 (133993086).
(6) S-Methyl-5-thio-D-ribose 1-phosphate <=> S-Methyl-5-thio-D-ribulose 1-phosphate (R04420, EC 5.3.1.23). Catalysed by methylthioribose-1-phosphate isomerase: mri1 (133997041).
(7) S-Methyl-5-thio-D-ribulose 1-phosphate => 2,3-Diketo-5-methylthiopentyl-1-phosphate. S-Methyl-5-thio-D-ribulose 1-phosphate <=> 2,3-Diketo-5-methylthiopentyl-1-phosphate + H2O (R07392, EC 4.2.1.109). Catalysed by methylthioribulose-1-phosphate dehydratase: apip (133990117).
(8) 2,3-Diketo-5-methylthiopentyl-1-phosphate => 2-Hydroxy-3-keto-5-methylthiopentenyl-1-phosphate. Reaction R07393. No gene is listed for this step.
(9) 2-Hydroxy-3-keto-5-methylthiopentenyl-1-phosphate => 1,2-Dihydroxy-5-(methylthio)pent-1-en-3-one. Reaction R07394. No gene is listed for this step.
* Alternative to steps 8-9: 2,3-Diketo-5-methylthiopentyl-1-phosphate => 1,2-Dihydroxy-5-(methylthio)pent-1-en-3-one. 2,3-Diketo-5-methylthiopentyl-1-phosphate + H2O <=> 1,2-Dihydroxy-5-(methylthio)pent-1-en-3-one + Orthophosphate (R07395, EC 3.1.3.77). Catalysed by enolase-phosphatase E1: enoph1 (133995536).
(10) 1,2-Dihydroxy-5-(methylthio)pent-1-en-3-one => 4-Methylthio-2-oxobutanoic acid. 1,2-Dihydroxy-5-(methylthio)pent-1-en-3-one + Oxygen <=> 4-Methylthio-2-oxobutanoic acid + Formate (R07364, EC 1.13.11.54). Catalysed by 1,2-dihydroxy-3-keto-5-methylthiopentene dioxygenase: adi1 (134000524).
(11) 4-Methylthio-2-oxobutanoic acid => L-Methionine. 4-Methylthio-2-oxobutanoic acid + L-Glutamate <=> L-Methionine + 2-Oxoglutarate (R07396, EC 2.6.1.5). Catalysed by tyrosine aminotransferase: tat (133982391).

Methionine degradation (module M00035, complete in this genome):
(1) L-Methionine => S-Adenosyl-L-methionine. Reaction R00177 (mat2ab, mat1a, mat2b, mat2al, mat2aa, 134003316), as in step 1 of module M00034.
(2) S-Adenosyl-L-methionine => S-Adenosyl-L-homocysteine. S-Adenosyl-L-methionine + DNA cytosine <=> S-Adenosyl-L-homocysteine + 5-Methylcytosine in DNA (R04858, EC 2.1.1.37). Catalysed by DNA (cytosine-5)-methyltransferase 1: dnmt1 (133999588); DNA (cytosine-5)-methyltransferase 3: 133997177, 134001064.
(3) S-Adenosyl-L-homocysteine => L-Homocysteine. S-Adenosyl-L-homocysteine + H2O <=> Adenosine + L-Homocysteine (R00192, EC 3.13.2.1). Catalysed by adenosylhomocysteinase: 133977459, 133981488, ahcyl1 (133987437), ahcyl2b (134004207), ahcy (134004690).
(4) L-Serine + L-Homocysteine => L-Cystathionine. L-Serine + L-Homocysteine <=> L-Cystathionine + H2O (R01290, EC 4.2.1.22). Catalysed by cystathionine beta-synthase: cbsb (133992596), cbsa (134006588).

Further reactions:
* L-Cystathionine => L-Homocysteine. L-Cystathionine + H2O <=> L-Homocysteine + Ammonia + Pyruvate (R01286, EC 4.4.1.13). Catalysed by kynurenine---oxoglutarate transaminase / cysteine-S-conjugate beta-lyase / glutamine---phenylpyruvate transaminase: 133984897, kyat1 (133994843), 133994844.
* L-Homocysteine => L-Methionine. 5-Methyltetrahydrofolate + L-Homocysteine <=> Tetrahydrofolate + L-Methionine (R00946, EC 2.1.1.13). Catalysed by 5-methyltetrahydrofolate--homocysteine methyltransferase: mtr (134003750).
* L-Cystathionine <=> L-Cysteine. L-Cystathionine + H2O <=> L-Cysteine + Ammonia + 2-Oxobutanoate (R01001, EC 4.4.1.1). Catalysed by cystathionine gamma-lyase: 133984665.
* 4-Methylthio-2-oxobutanoic acid => L-Methionine. L-Methionine + H2O + Oxygen <=> 4-Methylthio-2-oxobutanoic acid + Ammonia + Hydrogen peroxide (R00648, EC 1.4.3.2). Catalysed by L-amino-acid oxidase: il4i1 (133980904), 134005891, 134005963, 134006291.
* S-Adenosyl-L-methionine => S-Adenosyl-L-homocysteine. S-Adenosyl-L-methionine + Glycine <=> S-Adenosyl-L-homocysteine + Sarcosine (R00367, EC 2.1.1.20). Catalysed by glycine N-methyltransferase: gnmt (134000373).
* S-Adenosylmethioninamine => 5'-Methylthioadenosine. S-Adenosylmethioninamine + Spermidine <=> 5'-Methylthioadenosine + Spermine (R02869, EC 2.5.1.22). Catalysed by spermine synthase: sms (133993901).
* 1,2-Dihydroxy-5-(methylthio)pent-1-en-3-one => 3-(Methylthio)propanoate. 1,2-Dihydroxy-5-(methylthio)pent-1-en-3-one + Oxygen <=> 3-(Methylthio)propanoate + Formate + CO (R07363, EC 1.13.11.53). Catalysed by 1,2-dihydroxy-3-keto-5-methylthiopentene dioxygenase: adi1.
* L-Homocysteine => L-Methionine. Betaine + L-Homocysteine <=> N,N-Dimethylglycine + L-Methionine (R02821, EC 2.1.1.5). Catalysed by betaine-homocysteine S-methyltransferase: 133978839, 133978840, 133979669, 133979671, bhmt (133995006).
* L-Homocysteine => L-Methionine. S-Methyl-L-methionine + L-Homocysteine <=> 2 L-Methionine (R11063, EC 2.1.1.10). Catalysed by homocysteine S-methyltransferase: zgc:172121 (133984295).
* 2-Oxobutanoate <=> (S)-2-Aminobutanoate. (S)-2-Aminobutanoate + 2-Oxoglutarate <=> 2-Oxobutanoate + L-Glutamate (R10991, EC 2.6.1.42). Catalysed by branched-chain amino acid aminotransferase: bcat2 (133999635), bcat1 (134004530).
* (S)-2-Aminobutanoate => gamma-L-Glutamyl-L-2-aminobutyrate. ATP + L-Glutamate + (S)-2-Aminobutanoate <=> ADP + Orthophosphate + gamma-L-Glutamyl-L-2-aminobutyrate (R10993, EC 6.3.2.2). Catalysed by glutamate---cysteine ligase catalytic subunit: gclc (133991675); glutamate---cysteine ligase regulatory subunit: gclm (133984637).
* gamma-L-Glutamyl-L-2-aminobutyrate => Ophthalmate. ATP + gamma-L-Glutamyl-L-2-aminobutyrate + Glycine <=> ADP + Orthophosphate + Ophthalmate (R10994, EC 6.3.2.3). Catalysed by glutathione synthase: gss (133987632), 133988137.
* 2-Oxobutanoate <=> (S)-2-Aminobutanoate. L-Alanine + 2-Oxobutanoate <=> Pyruvate + (S)-2-Aminobutanoate (R10992, EC 2.6.1.44). Catalysed by alanine-glyoxylate transaminase / (R)-3-amino-2-methylpropionate-pyruvate transaminase: 133995395, 133995764.
* L-Cysteine <=> Pyruvate. L-Cysteine + H2O <=> Hydrogen sulfide + Pyruvate + Ammonia (R00782, EC 4.4.1.1, 4.4.1.13). Catalysed by kynurenine---oxoglutarate transaminase / cysteine-S-conjugate beta-lyase / glutamine---phenylpyruvate transaminase: 133984897, kyat1, 133994844; cystathionine gamma-lyase: 133984665.
* L-Cysteine => 3-Sulfino-L-alanine. L-Cysteine + Oxygen <=> 3-Sulfino-L-alanine (R00893, EC 1.13.11.20). Catalysed by cysteine dioxygenase: cdo1 (133978727).
* 3-Sulfino-L-alanine => 3-Sulfinylpyruvate. 3-Sulfino-L-alanine + 2-Oxoglutarate <=> 3-Sulfinylpyruvate + L-Glutamate (R02619, EC 2.6.1.1). Catalysed by aspartate aminotransferase, cytoplasmic: 133976830, got1l1 (133978849), got1 (133991730); aspartate aminotransferase, mitochondrial: got2b (133983192).
* L-Cysteine <=> Mercaptopyruvate. L-Cysteine + 2-Oxoglutarate <=> Mercaptopyruvate + L-Glutamate (R00895, EC 2.6.1.3). Catalysed by cysteine transaminase: zgc:110843 (133986466).
* Mercaptopyruvate => 3-Mercaptolactate. 3-Mercaptolactate + NAD+ <=> Mercaptopyruvate + NADH + H+ (R03104, EC 1.1.1.27). Catalysed by L-lactate dehydrogenase: 133981482, ldha (133981588), ldhba (134004386).
* Mercaptopyruvate => Pyruvate. Mercaptopyruvate + Thioredoxin <=> Hydrogen sulfide + Pyruvate + Thioredoxin disulfide (R03105, EC 2.8.1.2). Catalysed by thiosulfate/3-mercaptopyruvate sulfurtransferase: 133999880, 134000031, 134000385.
* L-Cysteine <=> Mercaptopyruvate. L-Cysteine + 2-Oxoglutarate <=> Mercaptopyruvate + Glutamate (R00896, EC 2.6.1.1). Catalysed by aspartate aminotransferase, cytoplasmic: 133976830, got1l1, got1; aspartate aminotransferase, mitochondrial: got2b.
* L-Cysteate <=> 3-Sulfopyruvate. L-Cysteate + 2-Oxoglutarate <=> 3-Sulfopyruvate + L-Glutamate (R02433, EC 2.6.1.1). Catalysed by aspartate aminotransferase, cytoplasmic: 133976830, got1l1, got1; aspartate aminotransferase, mitochondrial: got2b.
* L-Cystine => Thiocysteine. L-Cystine + H2O <=> Pyruvate + Ammonia + Thiocysteine (R02408, EC 4.4.1.1, 4.4.1.13). Catalysed by kynurenine---oxoglutarate transaminase / cysteine-S-conjugate beta-lyase / glutamine---phenylpyruvate transaminase: 133984897, kyat1, 133994844; cystathionine gamma-lyase: 133984665.
* L-Serine => Dehydroalanine. L-Serine <=> Dehydroalanine + H2O (R00590, EC 4.3.1.17). Catalysed by L-serine/L-threonine ammonia-lyase: 133979557, sdsl (134000567).
* O-Phospho-L-serine <=> 3-Phosphonooxypyruvate. O-Phospho-L-serine + 2-Oxoglutarate <=> 3-Phosphonooxypyruvate + L-Glutamate (R04173, EC 2.6.1.52). Catalysed by phosphoserine aminotransferase: psat1 (133979526).
* 3-Phosphonooxypyruvate <=> 3-Phospho-D-glycerate. 3-Phospho-D-glycerate + NAD+ <=> 3-Phosphonooxypyruvate + NADH + H+ (R01513, EC 1.1.1.95). Catalysed by D-3-phosphoglycerate dehydrogenase / 2-oxoglutarate reductase: phgdh (133992523).
* (2R)-3-Sulfolactate <=> 3-Sulfopyruvate. (2R)-3-Sulfolactate + NAD+ <=> 3-Sulfopyruvate + NADH + H+ (R07136, EC 1.1.1.37). Catalysed by malate dehydrogenase: mdh1ab (133991793), 134000040; malate dehydrogenase: mdh2 (133983181).

Modules complete in this genome:
* Methionine degradation (M00035)
* Methionine salvage pathway (M00034)
* Cysteine biosynthesis, homocysteine + serine => cysteine (M00338)
